Pathway: Terpenoid backbone biosynthesis - Drosophila hydei
KEGG pathway dhe00900
Organism: Drosophila hydei (Eukaryotes > Animals > Insects > Diptera)
The steps and any description are KEGG's general ones. This genome's genes are matched to them by orthology.
Class: Metabolism > Metabolism of terpenoids and polyketides

Terpenoids, also known as isoprenoids, are a large class of natural products consisting of isoprene (C5) units. There are two biosynthetic pathways, the mevalonate pathway and the non-mevalonate pathway or the MEP/DOXP pathway, for the terpenoid building blocks: isopentenyl diphosphate (IPP) and dimethylallyl diphosphate (DMAPP). The action of prenyltransferases then generates higher-order building blocks: geranyl diphosphate (GPP), farsenyl diphosphate (FPP), and geranylgeranyl diphosphate (GGPP), which are the precursors of monoterpenoids (C10), sesquiterpenoids (C15), and diterpenoids (C20), respectively. Condensation of these building blocks gives rise to the precursors of sterols (C30) and carotenoids (C40). The MEP/DOXP pathway is absent in higher animals and fungi, but in green plants the MEP/DOXP and mevalonate pathways co-exist in separate cellular compartments. The MEP/DOXP pathway, operating in the plastids, is responsible for the formation of essential oil monoterpenes and linalyl acetate, some sesquiterpenes, diterpenes, and carotenoids and phytol. The mevalonate pathway, operating in the cytosol, gives rise to triterpenes, sterols, and most sesquiterpenes.

## C5 isoprenoid biosynthesis, mevalonate pathway (module M00095, complete in this genome)
1. Acetyl-CoA <=> Acetoacetyl-CoA. 2 Acetyl-CoA <=> CoA + Acetoacetyl-CoA (R00238, EC 2.3.1.9). Catalysed by acetyl-CoA C-acetyltransferase: Acat2 (111595390), Acat1 (111604033).
2. Acetoacetyl-CoA + Acetyl-CoA => (S)-3-Hydroxy-3-methylglutaryl-CoA. (S)-3-Hydroxy-3-methylglutaryl-CoA + CoA <=> Acetyl-CoA + H2O + Acetoacetyl-CoA (R01978, EC 2.3.3.10). Catalysed by hydroxymethylglutaryl-CoA synthase: 111605287.
3. (S)-3-Hydroxy-3-methylglutaryl-CoA => (R)-Mevalonate. (R)-Mevalonate + CoA + 2 NADP+ <=> (S)-3-Hydroxy-3-methylglutaryl-CoA + 2 NADPH + 2 H+ (R02082, EC 1.1.1.34). Catalysed by hydroxymethylglutaryl-CoA reductase (NADPH): Hmgcr (111602661), 115483796.
4. (R)-Mevalonate => (R)-5-Phosphomevalonate. ATP + (R)-Mevalonate <=> ADP + (R)-5-Phosphomevalonate (R02245, EC 2.7.1.36). Catalysed by mevalonate kinase: 111593554.
5. (R)-5-Phosphomevalonate => (R)-5-Diphosphomevalonate. ATP + (R)-5-Phosphomevalonate <=> ADP + (R)-5-Diphosphomevalonate (R03245, EC 2.7.4.2). Catalysed by phosphomevalonate kinase: 111600283.
6. (R)-5-Diphosphomevalonate => Isopentenyl diphosphate. ATP + (R)-5-Diphosphomevalonate <=> ADP + Orthophosphate + Isopentenyl diphosphate + CO2 (R01121, EC 4.1.1.33). Catalysed by diphosphomevalonate decarboxylase: 111593726, 115483462.
7. Isopentenyl diphosphate <=> Dimethylallyl diphosphate (R01123, EC 5.3.3.2). Catalysed by isopentenyl-diphosphate Delta-isomerase: Idi (111602628).

## C10-C20 isoprenoid biosynthesis, non-plant eukaryotes (module M00367, complete in this genome)
1. Dimethylallyl diphosphate + Isopentenyl diphosphate => Geranyl diphosphate. Dimethylallyl diphosphate + Isopentenyl diphosphate <=> Diphosphate + Geranyl diphosphate (R01658, EC 2.5.1.1). Catalysed by farnesyl diphosphate synthase: Fpps (111604439); geranylgeranyl diphosphate synthase, type III: qm (111601038).
2. Geranyl diphosphate + Isopentenyl diphosphate => trans,trans-Farnesyl diphosphate. Geranyl diphosphate + Isopentenyl diphosphate <=> Diphosphate + trans,trans-Farnesyl diphosphate (R02003, EC 2.5.1.10). Catalysed by farnesyl diphosphate synthase: Fpps; geranylgeranyl diphosphate synthase, type III: qm.
3. trans,trans-Farnesyl diphosphate + Isopentenyl diphosphate => Geranylgeranyl diphosphate. trans,trans-Farnesyl diphosphate + Isopentenyl diphosphate <=> Diphosphate + Geranylgeranyl diphosphate (R02061, EC 2.5.1.29). Catalysed by geranylgeranyl diphosphate synthase, type III: qm.

## Further reactions
* trans,trans-Farnesyl diphosphate => ditrans,polycis-Polyprenyl diphosphate. trans,trans-Farnesyl diphosphate + n Isopentenyl diphosphate <=> ditrans,polycis-Polyprenyl diphosphate + n Diphosphate (R05556, EC 2.5.1.87). Catalysed by ditrans,polycis-polyprenyl diphosphate synthase: Dhdds (111602838); dehydrodolichyl diphosphate syntase complex subunit NUS1: Tango14 (111599471).
* (2E,6E)-Farnesol <=> 2-trans,6-trans-Farnesal. (2E,6E)-Farnesol + NADP+ <=> 2-trans,6-trans-Farnesal + NADPH + H+ (R03264, EC 1.1.1.216). Catalysed by NADP+-dependent farnesol dehydrogenase: 111596354, 111596716, 111598445, 111598450, 111600180, 111602647, 111602869, 111603126, 111604844.
* trans,trans-Farnesyl diphosphate => all-trans-Decaprenyl diphosphate. trans,trans-Farnesyl diphosphate + 7 Isopentenyl diphosphate <=> all-trans-Decaprenyl diphosphate + 7 Diphosphate (R09249, EC 2.5.1.91). Catalysed by decaprenyl-diphosphate synthase subunit 1: qless (111598503), 115483534; decaprenyl-diphosphate synthase subunit 2: Pdss2 (111600455).
* trans,trans-Farnesyl diphosphate => S-Farnesyl protein. trans,trans-Farnesyl diphosphate + Protein-cysteine <=> S-Farnesyl protein + Diphosphate (R09844, EC 2.5.1.58). Catalysed by protein farnesyltransferase subunit beta: Fntb (111604840); protein farnesyltransferase/geranylgeranyltransferase type-1 subunit alpha: Fnta (111599344).
* S-Farnesyl protein => Protein C-terminal S-farnesyl-L-cysteine. S-Farnesyl protein + H2O <=> Protein C-terminal S-farnesyl-L-cysteine + Peptide (R09845, EC 3.4.24.84). Catalysed by STE24 endopeptidase: ste24c (111592106), ste24a (111592107), ste24b (111592108), 111594535; intramembrane prenyl-peptidase: Sras (111593089).
* Protein C-terminal S-farnesyl-L-cysteine => Protein C-terminal S-farnesyl-L-cysteine methyl ester. S-Adenosyl-L-methionine + Protein C-terminal S-farnesyl-L-cysteine <=> S-Adenosyl-L-homocysteine + Protein C-terminal S-farnesyl-L-cysteine methyl ester (R04496, EC 2.1.1.100). Catalysed by protein-S-isoprenylcysteine O-methyltransferase: ste14 (111597308).

## Compounds on the reference map, across all species
Pyruvate; Acetyl-CoA; D-Glyceraldehyde 3-phosphate; Isopentenyl diphosphate; Dimethylallyl diphosphate; Acetoacetyl-CoA; Geranyl diphosphate; Geranylgeranyl diphosphate; (S)-3-Hydroxy-3-methylglutaryl-CoA; (R)-Mevalonate; trans,trans-Farnesyl diphosphate; (R)-5-Phosphomevalonate; (2E,6E)-Farnesol; (R)-5-Diphosphomevalonate; all-trans-Hexaprenyl diphosphate; cis-1,4-Polyisoprene; 2-trans,6-trans-Farnesal; all-trans-Nonaprenyl diphosphate; all-trans-Octaprenyl diphosphate; all-trans-Heptaprenyl diphosphate; Protein C-terminal S-farnesyl-L-cysteine; di-trans,poly-cis-Undecaprenyl diphosphate; Protein C-terminal S-farnesyl-L-cysteine methyl ester; Phytyl diphosphate; ditrans,polycis-Polyprenyl diphosphate; Polyprenol; 2-C-Methyl-D-erythritol 4-phosphate; 4-(Cytidine 5'-diphospho)-2-C-methyl-D-erythritol; 2-Phospho-4-(cytidine 5'-diphospho)-2-C-methyl-D-erythritol; 1-Deoxy-D-xylulose 5-phosphate; 2-C-Methyl-D-erythritol 2,4-cyclodiphosphate; 1-Hydroxy-2-methyl-2-butenyl 4-diphosphate; Isoprene; 2-cis,6-trans-Farnesyl diphosphate; all-trans-Decaprenyl diphosphate; trans,octacis-Decaprenyl diphosphate; Farnesylcysteine; 2-cis,6-cis-Farnesyl diphosphate; tritrans,heptacis-Undecaprenyl diphosphate; trans,polycis-Polyprenyl diphosphate; S-Farnesyl protein; trans,trans-Farnesyl phosphate; Isopentenyl phosphate; (R)-Mevalonate 3-phosphate; (R)-Mevalonate 3,5-bisphosphate; trans-Anhydromevalonate 5-phosphate

## Modules complete in this genome
* C10-C20 isoprenoid biosynthesis, non-plant eukaryotes (M00367)
* C5 isoprenoid biosynthesis, mevalonate pathway (M00095)

## Related pathways
* Glycolysis / Gluconeogenesis; Steroid biosynthesis; Ubiquinone and other terpenoid-quinone biosynthesis; Cysteine and methionine metabolism; N-Glycan biosynthesis
